One subsystem of EMBL GEMs Psychrobacter alimentarius PAMC 27889, a genome-scale metabolic model of Psychrobacter alimentarius PAMC 27889: 30 reactions and 25 genes.
The model file names no subsystems; reactions are grouped by the subsystem or pathway that their identifiers have in BiGG, VMH, KEGG or MetaCyc, so a group may be only a fragment of its pathway.

reaction | equation | compartment | EC | gene rule | PMID
D-alanine-D-alanine dipeptidase | D-Alanyl-D-alanine + H2O => 2 D-Alanine | cytosol | 3.4.13.22 | A3K91_RS09870 | -
Murein D,D-endopeptidase (murein5px4p) (periplasm) | H2O + Two disacharide linked murein units, pentapeptide crosslinked tetrapeptide (A2pm->D-ala) (middle of chain) => Two linked disacharide pentapeptide and tetrapeptide murein units (uncrosslinked, middle of chain) | periplasm | - | A3K91_RS09595 | -
Murein D,D-endopeptidase (murein4px4px4p) (periplasm) | H2O + Three disacharide linked murein units (tetrapeptide crosslinked tetrapeptide (A2pm->D-ala) & tetrapeptide corsslinked tetrapeptide (A2pm->D-ala)) (middle of chain) => Three disacharide linked murein units (tetrapeptide crosslinked tetrapeptide (A2pm->D-ala), one uncrosslinked tetrapaptide) (middle of chain) | periplasm | - | A3K91_RS09595 | -
Murein lytic transglycosylase (murein4px4p4p) (periplasm) | Three disacharide linked murein units (tetrapeptide crosslinked tetrapeptide (A2pm->D-ala), one uncrosslinked tetrapaptide) (middle of chain) => N-Acetyl-D-glucosamine(anhydrous)N-Acetylmuramyl-tetrapeptide + Two disacharide linked murein units, tetrapeptide corsslinked tetrapeptide (A2pm->D-ala) (middle of chain) | periplasm | - | A3K91_RS02285 or A3K91_RS05430 or A3K91_RS05435 or A3K91_RS11385 or A3K91_RS12500 | -
N-Acetyl-D-glucosamine(anhydrous)N-Acetylmuramyl-tetrapeptide amidase (periplasm) | N-Acetyl-D-glucosamine(anhydrous)N-Acetylmuramyl-tetrapeptide + H2O => L-alanine-D-glutamate-meso-2,6-diaminoheptanedioate-D-alanine + N-Acetyl-D-glucosamine(anhydrous)N-Acetylmuramic acid | periplasm | - | - | -
Tetrapeptide (LalaDgluMdapDala) transport via ABC system (periplasm) | ATP [cytosol] + H2O [cytosol] + L-alanine-D-glutamate-meso-2,6-diaminoheptanedioate-D-alanine [periplasm] => L-alanine-D-glutamate-meso-2,6-diaminoheptanedioate-D-alanine [cytosol] + ADP [cytosol] + H+ [cytosol] + Phosphate [cytosol] | several | - | oppB and oppC and WP_062845772.1 and WP_062845773.1 and WP_099046710.1 | -
Tetrapeptide L,D-carboxypeptidase | L-alanine-D-glutamate-meso-2,6-diaminoheptanedioate-D-alanine + H2O => L-alanine-D-glutamate-meso-2,6-diaminoheptanedioate + D-Alanine | cytosol | - | WP_062845955.1 | -
UDP-N-acetylmuramate:L-alanyl-gamma-D-glutamyl-meso-diaminopimelate ligase | L-alanine-D-glutamate-meso-2,6-diaminoheptanedioate + ATP + UDP-N-acetylmuramate => ADP + H+ + Phosphate + UDP-N-acetylmuramoyl-L-alanyl-D-gamma-glutamyl-meso-2,6-diaminopimelate | cytosol | - | mpl | -
UDP-N-acetylmuramate:L-alanyl-gamma-D-glutamyl-meso-diaminopimelate-D-alanine ligase | L-alanine-D-glutamate-meso-2,6-diaminoheptanedioate-D-alanine + ATP + UDP-N-acetylmuramate => ADP + H+ + Phosphate + UDP-N-acetylmuramoyl-L-alanyl-D-gamma-glutamyl-meso-2,6-diaminopimelate-D-alanine | cytosol | - | mpl | -
UDP-N-acetylmuramoyl-L-alanyl-D-gamma-glutamyl-meso-2,6-diaminopimelate-D-alanine L,D-carboxypeptidase | H2O + UDP-N-acetylmuramoyl-L-alanyl-D-gamma-glutamyl-meso-2,6-diaminopimelate-D-alanine => D-Alanine + UDP-N-acetylmuramoyl-L-alanyl-D-gamma-glutamyl-meso-2,6-diaminopimelate | cytosol | - | WP_062845955.1 | -
GlcNAc-anhMurNAc transport in via proton symport (periplasm) | N-Acetyl-D-glucosamine(anhydrous)N-Acetylmuramic acid [periplasm] + H+ [periplasm] => N-Acetyl-D-glucosamine(anhydrous)N-Acetylmuramic acid [cytosol] + H+ [cytosol] | several | - | A3K91_RS05640 | -
N-Acetyl-D-glucosamine(anhydrous)N-Acetylmuramyl beta -1,4-N-acetylglucosaminidase | N-Acetyl-D-glucosamine(anhydrous)N-Acetylmuramic acid + H2O => N-Acetyl-D-glucosamine + 1,6-anhydrous-N-Acetylmuramate | cytosol | - | nagZ | -
N-acetylglucosamine kinase | N-Acetyl-D-glucosamine + ATP => N-Acetyl-D-glucosamine 6-phosphate + ADP + H+ | cytosol | 2.7.1.59 | - | -
1,6-anhydrous-N-Acetylmuramate kinase | 1,6-anhydrous-N-Acetylmuramate + ATP + H2O => N-acetylmuramate 6-phosphate + ADP + H+ | cytosol | - | A3K91_RS12645 | -
GlcNAc-anhMurNAc tetrapeptide transport in via proton symport (periplasm) | N-Acetyl-D-glucosamine(anhydrous)N-Acetylmuramyl-tetrapeptide [periplasm] + H+ [periplasm] => N-Acetyl-D-glucosamine(anhydrous)N-Acetylmuramyl-tetrapeptide [cytosol] + H+ [cytosol] | several | - | A3K91_RS05640 | -
N-Acetyl-D-glucosamine(anhydrous)N-Acetylmuramyl-tetrapeptide amidase | N-Acetyl-D-glucosamine(anhydrous)N-Acetylmuramyl-tetrapeptide + H2O => L-alanine-D-glutamate-meso-2,6-diaminoheptanedioate-D-alanine + N-Acetyl-D-glucosamine(anhydrous)N-Acetylmuramic acid | cytosol | - | A3K91_RS01235 or ampD | -
N-Acetyl-D-glucosamine(anhydrous)N-Acetylmuramyl-tetrapeptide L,D-carboxypeptidase | N-Acetyl-D-glucosamine(anhydrous)N-Acetylmuramyl-tetrapeptide + H2O => D-Alanine + N-Acetyl-D-glucosamine(anhydrous)N-Acetylmuramyl-tripeptide | cytosol | - | WP_062845955.1 | -
N-Acetyl-D-glucosamine(anhydrous)N-Acetylmuramyl-tripeptide amidase | N-Acetyl-D-glucosamine(anhydrous)N-Acetylmuramyl-tripeptide + H2O => L-alanine-D-glutamate-meso-2,6-diaminoheptanedioate + N-Acetyl-D-glucosamine(anhydrous)N-Acetylmuramic acid | cytosol | - | A3K91_RS01235 or ampD | -
N-Acetyl-D-glucosamine(anhydrous)N-Acetylmuramyl-tripeptide beta -1,4-N-acetylglucosaminidase | N-Acetyl-D-glucosamine(anhydrous)N-Acetylmuramyl-tripeptide + H2O => N-Acetyl-D-glucosamine + 1,6-anhydrous-N-Acetylmuramyl-tripeptide | cytosol | - | nagZ | -
Anhydrous-N-Acetylmuramyl-tripeptide amidase | 1,6-anhydrous-N-Acetylmuramyl-tripeptide + H2O => L-alanine-D-glutamate-meso-2,6-diaminoheptanedioate + 1,6-anhydrous-N-Acetylmuramate | cytosol | - | A3K91_RS01235 or ampD | -
N-Acetyl-D-glucosamine(anhydrous)N-Acetylmuramyl-tetrapeptide beta -1,4-N-acetylglucosaminidase | N-Acetyl-D-glucosamine(anhydrous)N-Acetylmuramyl-tetrapeptide + H2O => N-Acetyl-D-glucosamine + 1,6-anhydrous-N-Acetylmuramyl-tetrapeptide | cytosol | - | nagZ | -
Anhydrous-N-Acetylmuramyl-tetrapeptide amidase | 1,6-anhydrous-N-Acetylmuramyl-tetrapeptide + H2O => L-alanine-D-glutamate-meso-2,6-diaminoheptanedioate-D-alanine + 1,6-anhydrous-N-Acetylmuramate | cytosol | - | A3K91_RS01235 or ampD | -
Anhydrous-N-Acetylmuramyl-tetrapeptide L,D-carboxypeptidase | 1,6-anhydrous-N-Acetylmuramyl-tetrapeptide + H2O => D-Alanine + 1,6-anhydrous-N-Acetylmuramyl-tripeptide | cytosol | - | WP_062845955.1 | -
Murein D,D-endopeptidase (murein4px4p) (periplasm) | H2O + Two disacharide linked murein units, tetrapeptide corsslinked tetrapeptide (A2pm->D-ala) (middle of chain) => Two linked disacharide tetrapeptide murein units (uncrosslinked, middle of chain) | periplasm | - | A3K91_RS09595 | -
Murein lytic transglycosylase (murein4p4p) (periplasm) | Two linked disacharide tetrapeptide murein units (uncrosslinked, middle of chain) => 2 N-Acetyl-D-glucosamine(anhydrous)N-Acetylmuramyl-tetrapeptide | periplasm | - | A3K91_RS02285 or A3K91_RS05430 or A3K91_RS05435 or A3K91_RS11385 or A3K91_RS12500 | -
Murein L,D-endopeptidase (murein3px3p) (periplasm) | H2O + Two disacharide linked murein units, tripeptide crosslinked tripeptide (A2pm->A2pm) (middle of chain) => Two linked disacharide tripeptide murein units (uncrosslinked, middle of chain) | periplasm | - | A3K91_RS03840 or A3K91_RS07495 or A3K91_RS07500 or sppA or A3K91_RS11540 or A3K91_RS12345 | -
Murein lytic transglycosylase (murein3p3p) (periplasm) | Two linked disacharide tripeptide murein units (uncrosslinked, middle of chain) => 2 N-Acetyl-D-glucosamine(anhydrous)N-Acetylmuramyl-tripeptide | periplasm | - | A3K91_RS02285 or A3K91_RS05430 or A3K91_RS05435 or A3K91_RS11385 or A3K91_RS12500 | -
GlcNAc-anhMurNAc tripeptide transport in via proton symport (periplasm) | N-Acetyl-D-glucosamine(anhydrous)N-Acetylmuramyl-tripeptide [periplasm] + H+ [periplasm] => N-Acetyl-D-glucosamine(anhydrous)N-Acetylmuramyl-tripeptide [cytosol] + H+ [cytosol] | several | - | A3K91_RS05640 | -
Murein L,D-endopeptidase (murein5px3p) (periplasm) | H2O + Two disacharide linked murein units, pentapeptide corsslinked tripeptide (A2pm->A2pm) (middle of chain) => Two linked disacharide pentapeptide and tripeptide murein units (uncrosslinked, middle of chain) | periplasm | - | A3K91_RS03840 or A3K91_RS07495 or A3K91_RS07500 or sppA or A3K91_RS11540 or A3K91_RS12345 | -
Murein lytic transglycosylase (murein4p3p) (periplasm) | Two linked disacharide tetrapeptide and tripeptide murein units (uncrosslinked, middle of chain) => N-Acetyl-D-glucosamine(anhydrous)N-Acetylmuramyl-tripeptide + N-Acetyl-D-glucosamine(anhydrous)N-Acetylmuramyl-tetrapeptide | periplasm | - | A3K91_RS02285 or A3K91_RS05430 or A3K91_RS05435 or A3K91_RS11385 or A3K91_RS12500 | -

Subsystem: Murein Recycling